TCA cycle in Altererythrobacter troitsensis JCM 17037
Subsystem of EMBL GEMs Altererythrobacter troitsensis JCM 17037, a genome-scale metabolic model of Altererythrobacter troitsensis JCM 17037. It holds 3 reactions and 2 genes.
The model file names no subsystems; reactions are grouped by the subsystem or pathway that their identifiers have in BiGG, VMH, KEGG or MetaCyc, so a group may be only a fragment of its pathway.

- 2-Oxoglutarate + CoA + H+ + Oxidized ferredoxin => CO2 + Succinyl-CoA + Reduced ferredoxin in the cytosol. 2-oxoglutarate synthase (rev) (EC 1.2.7.3), no gene assigned.
- NAD+ + Dihydrolipoamide => H+ + NADH + Lipoamide in the cytosol. Pyruvate dehydrogenase (dihydrolipoamide dehydrogenase) reversible (EC 1.8.1.4), encoded by WP_057884032.1.
- 2-Oxoglutarate + H+ + Lipoamide <=> CO2 + S Succinyldihydrolipoamide in the cytosol. Oxoglutarate dehydrogenase (lipoamide) (EC 1.2.4.2), encoded by WP_057884029.1.

Genes: WP_057884029.1, WP_057884032.1